Organism: Halomonas eurihalina. Proteins placed by automatic annotation (unreviewed entries).

Member: phosphogluconate dehydratase (EC 4.2.1.12). Genes: edd (FZZ93_17220, A0A5D9CJJ8)
  6-phospho-D-gluconate = 2-dehydro-3-deoxy-6-phospho-D-gluconate + H2O [RHEA:17277]

Pathway: Entner-Doudoroff pathway (carbohydrate metabolism) in Halomonas eurihalina.
